Pathway: Phenylalanine, tyrosine and tryptophan biosynthesis - Streptomyces tuirus
KEGG pathway stui00400
Organism: Streptomyces tuirus (Prokaryotes > Bacteria > Actinomycetota > Streptomyces)
Derived from the reference map by orthology, which does not show that the pathway is active here.
Class: Metabolism > Amino acid metabolism

## Shikimate pathway, phosphoenolpyruvate + erythrose-4P => chorismate (module M00022, partly present)
1) Phosphoenolpyruvate + D-Erythrose 4-phosphate => 2-Dehydro-3-deoxy-D-arabino-heptonate 7-phosphate. Phosphoenolpyruvate + D-Erythrose 4-phosphate + H2O <=> 2-Dehydro-3-deoxy-D-arabino-heptonate 7-phosphate + Orthophosphate (R01826, EC 2.5.1.54). Catalysed by 3-deoxy-7-phosphoheptulonate synthase: aroH (GCM10017668_17650).
2) 2-Dehydro-3-deoxy-D-arabino-heptonate 7-phosphate => 3-Dehydroquinate. 2-Dehydro-3-deoxy-D-arabino-heptonate 7-phosphate <=> 3-Dehydroquinate + Orthophosphate (R03083, EC 4.2.3.4). Catalysed by 3-dehydroquinate synthase: aroB (GCM10017668_10630).
3) 3-Dehydroquinate <=> 3-Dehydroshikimate. 3-Dehydroquinate <=> 3-Dehydroshikimate + H2O (R03084, EC 4.2.1.10). Catalysed by 3-dehydroquinate dehydratase II: aroQ (GCM10017668_15740).
4) 3-Dehydroshikimate <=> Shikimate. Reaction R02413. No gene is listed for this step.
5) Shikimate => Shikimate 3-phosphate. ATP + Shikimate <=> ADP + Shikimate 3-phosphate (R02412, EC 2.7.1.71). Catalysed by shikimate kinase: aroK (GCM10017668_10640).
6) Shikimate 3-phosphate <=> 5-O-(1-Carboxyvinyl)-3-phosphoshikimate. Phosphoenolpyruvate + Shikimate 3-phosphate <=> Orthophosphate + 5-O-(1-Carboxyvinyl)-3-phosphoshikimate (R03460, EC 2.5.1.19). Catalysed by 3-phosphoshikimate 1-carboxyvinyltransferase: aroA1 (GCM10017668_47420).
7) 5-O-(1-Carboxyvinyl)-3-phosphoshikimate => Chorismate. 5-O-(1-Carboxyvinyl)-3-phosphoshikimate <=> Chorismate + Orthophosphate (R01714, EC 4.2.3.5). Catalysed by chorismate synthase: aroC (GCM10017668_10650).

## Tryptophan biosynthesis, chorismate => tryptophan (module M00023, partly present)
1) Chorismate => Anthranilate. Chorismate + Ammonia <=> Anthranilate + Pyruvate + H2O (R00985, EC 4.1.3.27). Catalysed by anthranilate synthase component I: GCM10017668_16900. Alternatively: Chorismate + L-Glutamine <=> Anthranilate + Pyruvate + L-Glutamate (R00986, EC 4.1.3.27). Catalysed by anthranilate synthase component I: GCM10017668_16900.
2) Anthranilate <=> N-(5-Phospho-D-ribosyl)anthranilate. N-(5-Phospho-D-ribosyl)anthranilate + Diphosphate <=> Anthranilate + 5-Phospho-alpha-D-ribose 1-diphosphate (R01073, EC 2.4.2.18). Catalysed by anthranilate phosphoribosyltransferase: trpD1 (GCM10017668_17990).
3) N-(5-Phospho-D-ribosyl)anthranilate <=> 1-(2-Carboxyphenylamino)-1-deoxy-D-ribulose 5-phosphate (R03509, EC 5.3.1.24). Catalysed by phosphoribosyl isomerase A: priA (GCM10017668_16950).
4) 1-(2-Carboxyphenylamino)-1-deoxy-D-ribulose 5-phosphate <=> Indoleglycerol phosphate. 1-(2-Carboxyphenylamino)-1-deoxy-D-ribulose 5-phosphate <=> Indoleglycerol phosphate + CO2 + H2O (R03508, EC 4.1.1.48). Catalysed by indole-3-glycerol phosphate synthase: trpC1 (GCM10017668_16860).
5) Indoleglycerol phosphate <=> L-Tryptophan. L-Serine + Indoleglycerol phosphate <=> L-Tryptophan + D-Glyceraldehyde 3-phosphate + H2O (R02722, EC 4.2.1.20). Catalysed by tryptophan synthase alpha chain: trpA (GCM10017668_16830); tryptophan synthase beta chain: trpB (GCM10017668_16840); tryptophan synthase beta chain: GCM10017668_02220.

## Phenylalanine biosynthesis, chorismate => phenylpyruvate => phenylalanine (module M00024, partly present)
1) Chorismate <=> Prephenate (R01715, EC 5.4.99.5). Catalysed by chorismate mutase: GCM10017668_16510; chorismate mutase: GCM10017668_43340; chorismate mutase: GCM10017668_13560.
2) Prephenate => Phenylpyruvate. Prephenate <=> Phenylpyruvate + H2O + CO2 (R01373, EC 4.2.1.51). Catalysed by prephenate dehydratase: GCM10017668_34300.
3) Phenylpyruvate <=> L-Phenylalanine. L-Phenylalanine + 2-Oxoglutarate <=> Phenylpyruvate + L-Glutamate (R00694, EC 2.6.1.1, 2.6.1.9). Catalysed by aspartate aminotransferase: GCM10017668_42240; histidinol-phosphate aminotransferase: GCM10017668_14560, hisC (GCM10017668_16990), pat (GCM10017668_34470).

## Tyrosine biosynthesis, chorismate => HPP => tyrosine (module M00025, partly present)
1) Chorismate <=> Prephenate. Reaction R01715 (GCM10017668_16510, GCM10017668_43340, GCM10017668_13560), as in step 1 of module M00024.
2) Prephenate <=> 3-(4-Hydroxyphenyl)pyruvate. Prephenate + NAD+ <=> 3-(4-Hydroxyphenyl)pyruvate + CO2 + NADH + H+ (R01728, EC 1.3.1.12). Catalysed by prephenate dehydrogenase: GCM10017668_13550.
3) 3-(4-Hydroxyphenyl)pyruvate <=> L-Tyrosine. L-Tyrosine + 2-Oxoglutarate <=> 3-(4-Hydroxyphenyl)pyruvate + L-Glutamate (R00734, EC 2.6.1.1, 2.6.1.9). Catalysed by aspartate aminotransferase: GCM10017668_42240; histidinol-phosphate aminotransferase: GCM10017668_14560, hisC, pat.

## Further reactions
  L-Arogenate => L-Phenylalanine. L-Arogenate <=> L-Phenylalanine + H2O + CO2 (R00691, EC 4.2.1.51). Catalysed by prephenate dehydratase: GCM10017668_34300.
  3-Dehydroshikimate => 3,4-Dihydroxybenzoate. 3-Dehydroshikimate <=> 3,4-Dihydroxybenzoate + H2O (R01627, EC 4.2.1.118). Catalysed by 3-dehydroshikimate dehydratase: GCM10017668_59880.
  Shikimate <=> 3-Dehydroshikimate. Shikimate + NAD+ <=> 3-Dehydroshikimate + NADH + H+ (R06847, EC 1.1.1.24). Catalysed by quinate/shikimate dehydrogenase (NAD+): aroE (GCM10017668_59870).
  Indoleglycerol phosphate <=> Indole. Indoleglycerol phosphate <=> Indole + D-Glyceraldehyde 3-phosphate (R02340, EC 4.2.1.20). Catalysed by tryptophan synthase alpha chain: trpA; tryptophan synthase beta chain: trpB; tryptophan synthase beta chain: GCM10017668_02220.
  Indole => L-Tryptophan. L-Serine + Indole <=> L-Tryptophan + H2O (R00674, EC 4.2.1.20). Catalysed by tryptophan synthase alpha chain: trpA; tryptophan synthase beta chain: trpB; tryptophan synthase beta chain: GCM10017668_02220.
  Quinate <=> 3-Dehydroquinate. Quinate + NAD+ <=> 3-Dehydroquinate + NADH + H+ (R01872, EC 1.1.1.24). Catalysed by quinate/shikimate dehydrogenase (NAD+): aroE.
